A KEGG organism pathway
Organism: Nothoprocta perdicaria (Chilean tinamou) (Eukaryotes > Animals > Birds > Palaeognathae)
Projected from a reference pathway through KEGG orthologs, so not all of it need apply to this organism.

## Reaction sequence 1
Step 1: 3-Phospho-D-glycerate <=> 3-Phosphonooxypyruvate. 3-Phospho-D-glycerate + NAD+ <=> 3-Phosphonooxypyruvate + NADH + H+ (R01513, EC 1.1.1.95). Catalysed by D-3-phosphoglycerate dehydrogenase / 2-oxoglutarate reductase: PHGDH (112951165).
Step 2: 3-Phosphonooxypyruvate <=> O-Phospho-L-serine. O-Phospho-L-serine + 2-Oxoglutarate <=> 3-Phosphonooxypyruvate + L-Glutamate (R04173, EC 2.6.1.52). Catalysed by phosphoserine aminotransferase: PSAT1 (112958207).
Step 3: O-Phospho-L-serine => L-Serine. O-Phospho-L-serine + H2O <=> L-Serine + Orthophosphate (R00582, EC 3.1.3.3). Catalysed by phosphoserine phosphatase: PSPH (112945422).

## Reaction sequence 2
Step 1: Choline => Betaine aldehyde. Choline + Acceptor <=> Betaine aldehyde + Reduced acceptor (R01025, EC 1.1.99.1). Catalysed by choline dehydrogenase: CHDH (112953129).
Step 2: Betaine aldehyde => Betaine. Betaine aldehyde + NAD+ + H2O <=> Betaine + NADH + 2 H+ (R02565, EC 1.2.1.8). Catalysed by aldehyde dehydrogenase family 7 member A1: ALDH7A1 (112953492). Alternatively: Betaine aldehyde + NADP+ + H2O <=> Betaine + NADPH + 2 H+ (R02566, EC 1.2.1.8). Catalysed by aldehyde dehydrogenase family 7 member A1: ALDH7A1.

## Reaction sequence 3
Step 1: Glycine + Lipoylprotein <=> [Protein]-S8-aminomethyldihydrolipoyllysine + CO2 (R03425, EC 1.4.4.2). Catalysed by glycine cleavage system P protein (glycine dehydrogenase): GLDC (112947592).
Step 2: [Protein]-S8-aminomethyldihydrolipoyllysine + Tetrahydrofolate <=> Dihydrolipoylprotein + 5,10-Methylenetetrahydrofolate + Ammonia (R04125, EC 2.1.2.10). Catalysed by glycine cleavage system T protein (aminomethyltransferase): AMT (112949139).
Step 3: Dihydrolipoylprotein => Lipoylprotein. Dihydrolipoylprotein + NAD+ <=> Lipoylprotein + NADH + H+ (R03815, EC 1.8.1.4). Catalysed by dihydrolipoyl dehydrogenase: DLD (112953330).
Step 4: From the substrate of step 2: Glycine + Tetrahydrofolate => Ammonia + 5,10-Methylenetetrahydrofolate. Glycine + Tetrahydrofolate + NAD+ <=> 5,10-Methylenetetrahydrofolate + Ammonia + CO2 + NADH + H+ (R01221, EC 1.4.1.27). Catalysed by glycine cleavage system P protein (glycine dehydrogenase): GLDC; dihydrolipoyl dehydrogenase: DLD; glycine cleavage system T protein (aminomethyltransferase): AMT; glycine cleavage system H protein: GCSH (112949825).

## Reaction sequence 4
Step 1: Betaine => N,N-Dimethylglycine. Betaine + L-Homocysteine <=> N,N-Dimethylglycine + L-Methionine (R02821, EC 2.1.1.5). Catalysed by betaine-homocysteine S-methyltransferase: 112945144.
Step 2: N,N-Dimethylglycine => Sarcosine. N,N-Dimethylglycine + Tetrahydrofolate + Electron-transferring flavoprotein <=> Sarcosine + 5,10-Methylenetetrahydrofolate + Reduced electron-transferring flavoprotein (R01565, EC 1.5.8.4). Catalysed by dimethylglycine dehydrogenase: DMGDH (112945129).
Step 3: Sarcosine => Glycine. Sarcosine + Tetrahydrofolate + Electron-transferring flavoprotein <=> Glycine + 5,10-Methylenetetrahydrofolate + Reduced electron-transferring flavoprotein (R00611, EC 1.5.8.3). Catalysed by sarcosine dehydrogenase: SARDH (112955996).

## Reaction sequence 5
Step 1: L-Arginine => Guanidinoacetate. L-Arginine + Glycine <=> L-Ornithine + Guanidinoacetate (R00565, EC 2.1.4.1). Catalysed by glycine amidinotransferase: GATM (112952878).
Step 2: Guanidinoacetate => Creatine. S-Adenosyl-L-methionine + Guanidinoacetate <=> S-Adenosyl-L-homocysteine + Creatine (R01883, EC 2.1.1.2). Catalysed by guanidinoacetate N-methyltransferase: GAMT (112946913).
Step 3: Creatine => Phosphocreatine. ATP + Creatine <=> ADP + Phosphocreatine (R01881, EC 2.7.3.2). Catalysed by creatine kinase: CKMT2 (112944456), CKMT1A (112948347), CKB (112955352); creatine kinase M-type: 112956261.
Step 4: Phosphocreatine => Creatinine. Phosphocreatine <=> Creatinine + Orthophosphate (R07420). Non-enzymatic.

## Reaction sequence 6 (genes listed for only part of it)
Step 1: Betaine => N,N-Dimethylglycine. Reaction R13016. No gene is listed for this step.
Step 2: N,N-Dimethylglycine => Sarcosine. Reaction R01565 (DMGDH), as in step 2 of reaction sequence 4.
Step 3: Sarcosine => Glycine. Sarcosine + H2O + Oxygen <=> Glycine + Formaldehyde + Hydrogen peroxide (R00610, EC 1.5.3.1). Catalysed by sarcosine oxidase / L-pipecolate oxidase: PIPOX (112954668).
Step 4: Glycine <=> L-Serine. 5,10-Methylenetetrahydrofolate + Glycine + H2O <=> Tetrahydrofolate + L-Serine (R00945, EC 2.1.2.1). Catalysed by glycine hydroxymethyltransferase: SHMT2 (112954128), SHMT1 (112959754).
Step 5: L-Serine => Pyruvate. L-Serine <=> Pyruvate + Ammonia (R00220, EC 4.3.1.17, 4.3.1.19). Catalysed by threonine dehydratase: 112945076; L-serine/L-threonine ammonia-lyase: SDSL (112945764).

## Further reactions
  L-Serine + L-Homocysteine => L-Cystathionine. L-Serine + L-Homocysteine <=> L-Cystathionine + H2O (R01290, EC 4.2.1.22). Catalysed by cystathionine beta-synthase: 112944676, 112944697.
  L-Threonine <=> Glycine. L-Threonine <=> Glycine + Acetaldehyde (R00751, EC 4.1.2.48). Catalysed by threonine aldolase: 112945313.
  Glycine => Glyoxylate. Glycine + H2O + Oxygen <=> Glyoxylate + Ammonia + Hydrogen peroxide (R00366, EC 1.4.3.3). Catalysed by D-amino-acid oxidase: DAO (112945192).
  Glycine <=> Sarcosine. S-Adenosyl-L-methionine + Glycine <=> S-Adenosyl-L-homocysteine + Sarcosine (R00367, EC 2.1.1.20). Catalysed by glycine N-methyltransferase: 112949349.
  Glycine <=> L-2-Amino-3-oxobutanoic acid. Acetyl-CoA + Glycine <=> CoA + L-2-Amino-3-oxobutanoic acid (R00371, EC 2.3.1.29). Catalysed by glycine C-acetyltransferase: GCAT (112947742).
  Aminoacetone => Methylglyoxal. Aminoacetone + H2O + Oxygen <=> Methylglyoxal + Ammonia + Hydrogen peroxide (R02529, EC 1.4.3.21, 1.4.3.4). Catalysed by monoamine oxidase: 112951344, 112951345; primary-amine oxidase: 112951806, 112951816.
  Glycine <=> Glyoxylate. Glycine + 2-Oxoglutarate <=> Glyoxylate + L-Glutamate (R00372, EC 2.6.1.44). Catalysed by alanine-glyoxylate transaminase / (R)-3-amino-2-methylpropionate-pyruvate transaminase: AGXT2 (112946243); alanine-glyoxylate transaminase / serine-glyoxylate transaminase / serine-pyruvate transaminase: AGXT (112944899).
  Glycine => 5-Aminolevulinate. Succinyl-CoA + Glycine <=> 5-Aminolevulinate + CoA + CO2 (R00830, EC 2.3.1.37). Catalysed by 5-aminolevulinate synthase: ALAS1 (112953016).
  Glycine <=> L-Allothreonine. L-Allothreonine <=> Glycine + Acetaldehyde (R06171, EC 4.1.2.48). Catalysed by threonine aldolase: 112945313.
  L-Threonine => 2-Oxobutanoate. L-Threonine <=> 2-Oxobutanoate + Ammonia (R00996, EC 4.3.1.19). Catalysed by threonine dehydratase: 112945076; L-serine/L-threonine ammonia-lyase: SDSL.
  L-Threonine => L-2-Amino-3-oxobutanoic acid. L-Threonine + NAD+ <=> L-2-Amino-3-oxobutanoic acid + NADH + H+ (R01465, EC 1.1.1.103). Catalysed by threonine 3-dehydrogenase: 112948564.
  L-Serine <=> Hydroxypyruvate. L-Serine + Pyruvate <=> Hydroxypyruvate + L-Alanine (R00585, EC 2.6.1.51). Catalysed by alanine-glyoxylate transaminase / serine-glyoxylate transaminase / serine-pyruvate transaminase: AGXT.
  L-Serine <=> Glycine. L-Serine + Glyoxylate <=> Hydroxypyruvate + Glycine (R00588, EC 2.6.1.45). Catalysed by alanine-glyoxylate transaminase / serine-glyoxylate transaminase / serine-pyruvate transaminase: AGXT.
  L-Serine <=> D-Serine (R00589, EC 5.1.1.18). Catalysed by serine racemase: SRR (112954685).
  D-Serine <=> Pyruvate. D-Serine <=> Pyruvate + Ammonia (R00221, EC 4.3.1.18). Catalysed by D-serine ammonia-lyase: 112947558.
  L-Serine => L-Cysteine. L-Serine + Hydrogen sulfide <=> L-Cysteine + H2O (R00891, EC 4.2.1.22). Catalysed by cystathionine beta-synthase: 112944676, 112944697.
  D-Glycerate <=> Hydroxypyruvate. D-Glycerate + NAD+ <=> Hydroxypyruvate + NADH + H+ (R01388, EC 1.1.1.81). Catalysed by glyoxylate/hydroxypyruvate reductase: 112946269, GRHPR (112946279).
  D-Glycerate <=> Hydroxypyruvate. D-Glycerate + NADP+ <=> Hydroxypyruvate + NADPH + H+ (R01392, EC 1.1.1.79, 1.1.1.81). Catalysed by glyoxylate/hydroxypyruvate reductase: 112946269, GRHPR.
  D-Glycerate => 2-Phospho-D-glycerate. D-Glycerate + ATP <=> 2-Phospho-D-glycerate + ADP (R08572, EC 2.7.1.165). Catalysed by glycerate 2-kinase: GLYCTK (112953113).
  2-Phospho-D-glycerate <=> 3-Phospho-D-glycerate (R01518, EC 5.4.2.11). Catalysed by 2,3-bisphosphoglycerate-dependent phosphoglycerate mutase: PGAM2 (112949922), PGAM1 (112957018); bisphosphoglycerate/phosphoglycerate mutase: BPGM (112945515).

## Compounds on the reference map, across all species
CO2; Ammonia; Pyruvate; Glycine; Glyoxylate; L-Aspartate; L-Serine; L-Tryptophan; L-Cysteine; Tetrahydrofolate; 2-Oxobutanoate; Choline; 5,10-Methylenetetrahydrofolate; Hydroxypyruvate; L-Threonine; 3-Phospho-D-glycerate; Sarcosine; D-Glycerate; L-Homoserine; Creatine; 5-Aminolevulinate; L-Aspartate 4-semialdehyde; Methylglyoxal; Betaine aldehyde; Guanidinoacetate; 2-Phospho-D-glycerate; Betaine; D-Serine; 1,3-Diaminopropane; O-Phospho-L-serine; N,N-Dimethylglycine; O-Phospho-L-homoserine; [Protein]-S8-aminomethyldihydrolipoyllysine; Aminoacetone; Lipoylprotein; L-Cystathionine; Phosphatidylserine; Dihydrolipoylprotein; 4-Phospho-L-aspartate; (R)-1-Aminopropan-2-ol; 3-Phosphonooxypyruvate; L-2,4-Diaminobutanoate; L-2-Amino-3-oxobutanoic acid; L-Allothreonine; Ectoine; N(gamma)-Acetyldiaminobutyrate; 5-Hydroxyectoine; N(alpha)-Acetyl-L-2,4-diaminobutyrate

The pathway described above: Glycine, serine and threonine metabolism - Nothoprocta perdicaria (Chilean tinamou)
KEGG pathway npd00260
Class: Metabolism > Amino acid metabolism

Serine is derived from 3-phospho-D-glycerate, an intermediate of glycolysis, and glycine is derived from serine. Threonine is an essential amino acid, which animals cannot synthesize. In bacteria and plants, threonine is derived from aspartate.

## Modules complete in this genome
  Serine biosynthesis, glycerate-3P => serine (M00020)
  Creatine pathway (M00047)
  Betaine biosynthesis, choline => betaine (M00555)
  Glycine cleavage system (M00621)
  Betaine metabolism, animals, betaine => glycine (M00974)

## Related pathways
  Glycolysis / Gluconeogenesis; Citrate cycle (TCA cycle); Purine metabolism; Alanine, aspartate and glutamate metabolism; Cysteine and methionine metabolism; Valine, leucine and isoleucine biosynthesis; Arginine and proline metabolism; D-Amino acid metabolism; Glycerophospholipid metabolism; Sphingolipid metabolism; Pyruvate metabolism; Glyoxylate and dicarboxylate metabolism; Propanoate metabolism; Porphyrin metabolism; Sulfur metabolism
